One subsystem of Gut microbiome atlas model msp_0395, a genome-scale metabolic model of Brachyspira sp. CAG:700 (metagenomic species pangenome msp_0395): 4 reactions.
The model file names no subsystems; reactions are grouped by the subsystem or pathway that their identifiers have in BiGG, VMH, KEGG or MetaCyc, so a group may be only a fragment of its pathway.

- H2O + (R)-Amygdalin => D-Glucose + (R)-Prunasin in the cytosol. amygdalin beta-glucosidase (EC 3.2.1.117), no gene assigned.
- H2O + (R)-Prunasin => D-Glucose + Mandelonitrile in the cytosol. (R)-Prunasin beta-D-glucohydrolase (EC 3.2.1.118), no gene assigned.
- L-Glutamate + L-3-Cyanoalanine <=> H2O + gamma-Glutamyl-beta-cyanoalanine in the cytosol. (5-Glutamyl)-peptide:amino-acid 5-glutamyltransferase (EC 2.3.2.2), no gene assigned.
- L-Glutamate + 3-Aminopropiononitrile <=> H2O + gamma-Glutamyl-3-aminopropiononitrile in the cytosol. gamma-Glutamyl-beta-aminopropiononitrile amidohydrolase (EC 2.3.2.2), no gene assigned.

Subsystem: Cyanoamino acid metabolism